S-adenosyl-L-methionine biosynthesis in Weissella paramesenteroides ATCC 33313

Class: Amino-acid biosynthesis. Proteins placed by automatic annotation (unreviewed entries).

Sub-pathway: S-adenosyl-L-methionine from L-methionine
Step 1 of 1: methionine adenosyltransferase (EC 2.5.1.6). Genes: metK (HMPREF0877_1179, C5RB34)
  L-methionine + ATP + H2O = S-adenosyl-L-methionine + phosphate + diphosphate [RHEA:21080]
